Carbohydrate-active enzymes of one genome, by CAZy family (locus or protein name [GenBank protein]).
Glycoside Hydrolases (GH) in 85 proteins; GlycosylTransferases (GT) in 74 proteins; Polysaccharide Lyases (PL) in 2 proteins; Carbohydrate Esterases (CE) in 6 proteins; Carbohydrate-Binding Modules (CBM) in 9 proteins

GH1 (1): HA460_19625 [QIO81114.1]
GH2 (4): HA460_19195 [QIO81035.1]; HA460_17170 [QIO80663.1]; HA460_13850 [QIO80037.1]; HA460_02945 [QIO78048.1]
GH3 (5): HA460_06215 (NagZ) [QIO78656.1]; HA460_17760 [QIO80775.1]; HA460_28435 [QIO82904.1]; HA460_26090 [QIO82519.1]; HA460_31685 [QIO83533.1]
GH4 (3): HA460_30645 [QIO83354.1]; HA460_30670 [QIO83358.1]; HA460_25535 [QIO82413.1]
GH5 (2): HA460_15205 [QIO80303.1]; HA460_10020 [QIO79346.1]
GH8 (1): HA460_07820 [QIO78940.1]
GH10 (1): HA460_21985 [QIO81550.1]
GH12 (1): HA460_36205 [QIO84497.1]
GH13 (4): HA460_12640 [QIO79810.1]; HA460_22540 [QIO81651.1]; HA460_24285 (TreS) [QIO82179.1]; HA460_29485 (TreY) [QIO83154.1]
GH15 (1): HA460_02175 [QIO77905.1]
GH16 (1): HA460_21125 [QIO81391.1]
GH19 (1): HA460_09095 [QIO79179.1]
GH20 (2): HA460_19335 [QIO81061.1]; HA460_32075 [QIO83604.1]
GH23 (6): HA460_00145 [QIO77525.1]; HA460_00120 [QIO77520.1]; HA460_06390 [QIO78685.1]; HA460_08605 [QIO79089.1]; HA460_35635 [QIO84310.1]; HA460_35655 [QIO84314.1]
GH24 (1): HA460_12475 [QIO79781.1]
GH25 (3): HA460_08385 [QIO79047.1]; HA460_04045 [QIO78258.1]; HA460_00100 [QIO77516.1]
GH26 (2): HA460_16020 [QIO80455.1]; HA460_32735 [QIO84237.1]
GH28 (1): HA460_24195 [QIO82162.1]
GH29 (2): HA460_24145 [QIO82153.1]; HA460_34445 [QIO84074.1]
GH32 (1): HA460_32770 [QIO83764.1]
GH33 (1): HA460_34820 [QIO84146.1]
GH38 (1): HA460_26110 [QIO82523.1]
GH39 (2): HA460_18100 [QIO80838.1]; HA460_34405 [QIO84066.1]
GH42 (1): HA460_01340 [QIO77751.1]
GH43+CBM91 (1): HA460_02965 [QIO78052.1]
GH51 (1): HA460_30950 [QIO83399.1]
GH63 (1): HA460_25585 [QIO82423.1]
GH77 (1): HA460_24345 (MalQ) [QIO82191.1]
GH78 (1): HA460_34520 [QIO84087.1]
GH88 (1): HA460_24075 [QIO82139.1]
GH94 (2): HA460_19030 [QIO81002.1]; HA460_32120 [QIO83613.1]
GH102 (1): HA460_16380 [QIO80518.1]
GH103 (4): HA460_15745 [QIO80406.1]; HA460_00095 [QIO77515.1]; HA460_16555 [QIO81994.1]; HA460_20080 [QIO81199.1]
GH105 (1): HA460_24190 [QIO82161.1]
GH106 (1): HA460_28395 [QIO82896.1]
GH127 (2): HA460_18325 [QIO80876.1]; HA460_34490 [QIO84081.1]
GH141 (1): HA460_35205 [QIO84211.1]
GH144 (2): HA460_19025 [QIO81001.1]; HA460_17245 [QIO80676.1]
GH154 (2): HA460_16005 [QIO80452.1]; HA460_24055 [QIO82135.1]
GHnc (5): HA460_01790 [QIO77833.1]; HA460_13460 [QIO79965.1]; HA460_01785 [QIO77832.1]; HA460_21905 [QIO81534.1]; HA460_12750 [QIO81971.1]
GHnc+GH13 (1): HA460_24280 [QIO82178.1]
GT1 (4): HA460_29620 [QIO83719.1]; HA460_21925 (fragment) [QIO81538.1]; HA460_21930 (fragment) [QIO81539.1]; HA460_29630 [QIO83180.1]
GT2 (20): HA460_16030 [QIO80457.1]; HA460_15015 [QIO80267.1]; HA460_07830 (BcsA) [QIO78942.1]; HA460_12240 [QIO79737.1]; HA460_12255 [QIO79739.1]; HA460_16085 [QIO80468.1]; HA460_00890 [QIO77667.1]; HA460_08780 [QIO79122.1]; HA460_10055 [QIO79353.1]; HA460_10030 [QIO79348.1]; HA460_21950 [QIO81543.1]; HA460_33440 [QIO83890.1]; HA460_36725 (NodC) [QIO84474.1]; HA460_35215 [QIO84213.1]; HA460_21945 [QIO81542.1]; HA460_22065 [QIO81565.1]; HA460_22045 [QIO81561.1]; HA460_21940 [QIO81541.1]; HA460_22055 [QIO81563.1]; HA460_32730 [QIO83759.1]
GT2+CEnc (1): HA460_22060 [QIO81564.1]
GT4 (17): HA460_17185 [QIO80666.1]; HA460_10050 [QIO79352.1]; HA460_07730 [QIO78929.1]; HA460_17175 [QIO80664.1]; HA460_12245 [QIO79738.1]; HA460_13110 [QIO79900.1]; HA460_22490 [QIO81641.1]; HA460_21110 [QIO81388.1]; HA460_35225 [QIO84215.1]; HA460_21980 [QIO81549.1]; HA460_29625 [QIO83179.1]; HA460_23140 [QIO81765.1]; HA460_26605 (GlF) [QIO82610.1]; HA460_21115 [QIO81389.1]; HA460_26600 [QIO82609.1]; HA460_29740 [QIO83202.1]; HA460_35220 [QIO84214.1]
GT4+GH1 (1): HA460_26595 [QIO82608.1]
GT5 (1): HA460_19880 (GlgA) [QIO81163.1]
GT8 (3): HA460_20655 [QIO81308.1]; HA460_21070 [QIO81380.1]; HA460_23050 [QIO81747.1]
GT19 (1): HA460_05615 (LpxB) [QIO78548.1]
GT20 (1): HA460_35305 (OtsA) [QIO84230.1]
GT25 (1): HA460_10615 [QIO79447.1]
GT26 (2): HA460_12675 [QIO79817.1]; HA460_35175 [QIO84208.1]
GT28 (1): HA460_00210 (MurG) [QIO77536.1]
GT30 (1): HA460_11865 [QIO79671.1]
GT35 (1): HA460_19895 [QIO81166.1]
GT41 (1): HA460_12795 [QIO79840.1]
GT51 (6): HA460_09255 [QIO79209.1]; HA460_15620 [QIO80383.1]; HA460_16965 (MtgA) [QIO80623.1]; HA460_07265 [QIO78845.1]; HA460_30820 [QIO83376.1]; HA460_29490 (PbpC) [QIO83155.1]
GT83 (3): HA460_08775 [QIO79121.1]; HA460_08785 [QIO79123.1]; HA460_08790 [QIO79124.1]
GT84+GH189+GH94 (1): HA460_16860 [QIO80605.1]
GT102 (1): HA460_05920 [QIO78601.1]
GT119 (1): HA460_00205 (FtsW) [QIO77535.1]
GT121 (2): HA460_12165 [QIO79729.1]; HA460_35040 [QIO84185.1]
GTnc (4): HA460_11710 [QIO79643.1]; HA460_21065 [QIO81379.1]; HA460_26610 [QIO83099.1]; HA460_21090 [QIO81384.1]
PL33 (1): HA460_24090 [QIO82142.1]
PLnc (1): HA460_05855 [QIO78594.1]
CE4 (3): HA460_08180 [QIO79008.1]; HA460_36730 (NodB) [QIO84475.1]; HA460_22290 (PuuE) [QIO81603.1]
CE9 (1): HA460_17100 (NagA) [QIO80650.1]
CE11 (1): HA460_00260 [QIO77546.1]
CBM48+GH13 (5): HA460_31005 (GlgX) [QIO83410.1]; HA460_19890 (GlgB) [QIO81165.1]; HA460_24340 (TreZ) [QIO82190.1]; HA460_24290 (GlgB) [QIO82180.1]; HA460_19870 (GlgX) [QIO81161.1]
CBM50 (2): HA460_08430 [QIO79056.1]; HA460_20115 [QIO81206.1]
CBM50+CBM50 (1): HA460_06170 [QIO78647.1]

Name of this entry: Rhizobium leguminosarum bv. trifolii 4B.